Metabolic network seed_Seed261594_1 of Bacillus anthracis: one group of reactions.

- oligopeptide-transporting ATPase (rxn05544): ATP [cytoplasm] + L-alanyl-L-leucine [extracellular region] + H2O [cytoplasm] => ADP [cytoplasm] + H(+) [cytoplasm] + L-alanyl-L-leucine [cytoplasm] + phosphate [cytoplasm]. Genes: peg.1156 or (peg.1403 and peg.1404 and peg.1405 and peg.1406 and peg.1407) or peg.2178 or (peg.4677 and peg.4678) or peg.526 or (peg.922 and peg.924)
- monosaccharide-transporting ATPase (rxn05549): ATP [cytoplasm] + 2-deoxy-D-ribose [extracellular region] + H2O [cytoplasm] => ADP [cytoplasm] + 2-deoxy-D-ribose [cytoplasm] + H(+) [cytoplasm] + phosphate [cytoplasm]. Genes: peg.930 and peg.931 and peg.932 and peg.933
- D-fructose transport via PEP:Pyr PTS (rxn05560): D-fructose [extracellular region] + phosphoenolpyruvate [cytoplasm] <=> beta-D-fructose 1-phosphate [cytoplasm] + pyruvate [cytoplasm]. Genes: peg.3831 and peg.4235 and peg.4236
- D-glucosamine transport via PEP:Pyr PTS (rxn05569): alpha-D-glucosamine 6-phosphate [cytoplasm] + pyruvate [cytoplasm] <=> beta-D-glucosamine [extracellular region] + H(+) [cytoplasm] + phosphoenolpyruvate [cytoplasm]. Genes: peg.4235 and peg.4236
- D-glucose transport via PEP:Pyr PTS (rxn05226): D-glucose 6-phosphate [cytoplasm] + pyruvate [cytoplasm] <=> D-glucose [extracellular region] + phosphoenolpyruvate [cytoplasm]. Genes: peg.4237 or (peg.4235 and peg.4236 and peg.5454) or (peg.4235 and peg.4236 and peg.652)
- TRANS-RXNBWI-115572.ce.maizeexp.INOSINE_INOSINE (rxn05316): H(+) (translocated) [extracellular region] + inosine [extracellular region] <=> H(+) (translocated) [cytoplasm] + inosine [cytoplasm]. Genes: peg.3058 or peg.2039
- maltohexaose transport via ABC system (rxn10174): alpha-maltohexaose [extracellular region] + ATP [cytoplasm] + H2O [cytoplasm] => ADP [cytoplasm] + alpha-maltohexaose [cytoplasm] + H(+) [cytoplasm] + phosphate [cytoplasm]. Genes: peg.4201 or (peg.4196 and peg.4197 and peg.4198)
- ATP phosphohydrolase (disaccharide-importing) (rxn05608): alpha-maltotriose [extracellular region] + ATP [cytoplasm] + H2O [cytoplasm] => ADP [cytoplasm] + alpha-maltotriose [cytoplasm] + H(+) [cytoplasm] + phosphate [cytoplasm]. Genes: peg.4196 and peg.4197 and peg.4198 and peg.4201
- maltose transport via PEP:Pyr PTS (rxn05607): alpha-maltose 6'-phosphate [cytoplasm] + pyruvate [cytoplasm] <=> D-maltose [extracellular region] + phosphoenolpyruvate [cytoplasm]. Genes: peg.4235 and peg.4236 and peg.652
- D-mannose transport in via proton symport (rxn05611): H(+) (translocated) [extracellular region] + D-mannose [extracellular region] <=> H(+) (translocated) [cytoplasm] + D-mannose [cytoplasm]. Genes: peg.3307
- trehalose transport via PEP:Pyr PTS (rxn02005): alpha,alpha-trehalose [extracellular region] + phosphoenolpyruvate [cytoplasm] <=> alpha,alpha-trehalose 6-phosphate [cytoplasm] + pyruvate [cytoplasm]. Genes: peg.4235 and peg.4236 and peg.898
- Uridine permease (rxn05199): H(+) (translocated) [extracellular region] + uridine [extracellular region] <=> H(+) (translocated) [cytoplasm] + uridine [cytoplasm]. Genes: peg.3058 or peg.2039
- N-Acetyl-D-glucosamine transport via PEP:Pyr PTS (rxn05485): N-acetyl-D-glucosamine [extracellular region] + phosphoenolpyruvate [cytoplasm] <=> N-acetyl-beta-D-glucosamine 6-phosphate [cytoplasm] + pyruvate [cytoplasm]. Genes: peg.4235 and peg.4236 and peg.774
- N-acetyl-D-mannosamine transport via PTS (rxn10183): N-acetyl-D-mannosamine [extracellular region] + 2 H(+) [cytoplasm] + phosphoenolpyruvate [cytoplasm] <=> N-acetyl-D-mannosamine 6-phosphate [cytoplasm] + pyruvate [cytoplasm]. Genes: peg.4235 and peg.4236
- TRANS-RXN-203.ce (rxn05318): H(+) (translocated) [extracellular region] + adenosine [extracellular region] <=> H(+) (translocated) [cytoplasm] + adenosine [cytoplasm]. Genes: peg.3058 or peg.2039
- TRANS-RXNBWI-115572.ce.maizeexp.HYPOXANTHINE_HYPOXANTHINE (rxn05201): H(+) (translocated) [extracellular region] + hypoxanthine [extracellular region] <=> H(+) (translocated) [cytoplasm] + hypoxanthine [cytoplasm]. Genes: peg.1008 or peg.558 or peg.957
- (rxn10184): D-sorbitol 6-phosphate [cytoplasm] + pyruvate [cytoplasm] <=> D-sorbitol [extracellular region] + phosphoenolpyruvate [cytoplasm]. Genes: peg.4235 and peg.4236
- arsenite transp or ter via unip or t (rxn05507): arsenite [extracellular region] <=> arsenite [cytoplasm]. Genes: peg.3207
- D-gluconate transport via proton symport, reversible (rxn05571): H(+) (translocated) [extracellular region] + D-gluconate [extracellular region] <=> H(+) (translocated) [cytoplasm] + D-gluconate [cytoplasm]. Genes: peg.464
- D-Glucose-ABC transport (rxn05147): D-glucose [extracellular region] + ATP [cytoplasm] + H2O [cytoplasm] => ADP [cytoplasm] + D-glucose [cytoplasm] + H(+) [cytoplasm] + phosphate [cytoplasm]. Genes: peg.4201
- D-glucose transport in via proton symport (rxn05573): H(+) (translocated) [extracellular region] + D-glucose [extracellular region] <=> H(+) (translocated) [cytoplasm] + D-glucose [cytoplasm]. Genes: peg.3307
- Na+/glutamate symport (rxn05298): Na(+) [extracellular region] + L-glutamate [extracellular region] <=> Na(+) [cytoplasm] + L-glutamate [cytoplasm]. Genes: peg.1641 or peg.1958 or peg.1600
- ATP phosphohydrolase (glycerol-3-phosphate-importing) (rxn05158): ATP [cytoplasm] + sn-glycerol 3-phosphate [extracellular region] + H2O [cytoplasm] => ADP [cytoplasm] + sn-glycerol 3-phosphate [cytoplasm] + H(+) [cytoplasm] + phosphate [cytoplasm]. Genes: peg.836 and peg.837 and peg.838 and peg.839
- nonpolar-amino-acid-transporting ATPase (rxn05179): L-isoleucine [extracellular region] + ATP [cytoplasm] + H2O [cytoplasm] => ADP [cytoplasm] + L-isoleucine [cytoplasm] + H(+) [cytoplasm] + phosphate [cytoplasm]. Genes: peg.2075 and peg.2077 and peg.2078 and peg.2079 and peg.2080
- TRANS-RXNBWI-115637.ce.maizeexp.LYS_LYS (rxn09674): H(+) (translocated) [extracellular region] + L-lysine [extracellular region] => H(+) (translocated) [cytoplasm] + L-lysine [cytoplasm]. Genes: peg.3140
- L-lysine transport out via proton antiport reversible (rxn05305): H(+) (translocated) [extracellular region] + L-lysine [cytoplasm] <=> H(+) (translocated) [cytoplasm] + L-lysine [extracellular region]. Genes: (peg.1813 and peg.2558) or (peg.2558 and peg.276)
- Uracil permease (rxn05197): H(+) (translocated) [extracellular region] + Uracil [extracellular region] <=> H(+) (translocated) [cytoplasm] + Uracil [cytoplasm]. Genes: peg.4004
- Gly-Leu ABC transporters (rxn12849): glycyl-L-leucine [extracellular region] + ATP [cytoplasm] + H2O [cytoplasm] => ADP [cytoplasm] + glycyl-L-leucine [cytoplasm] + H(+) [cytoplasm] + phosphate [cytoplasm]. Genes: peg.1156 or (peg.1403 and peg.1404 and peg.1405 and peg.1406 and peg.1407) or peg.2178 or (peg.4677 and peg.4678) or peg.526 or (peg.922 and peg.924)
- L-methionine S-oxide transport via ABC system (rxn05613): L-methionine S-oxide [extracellular region] + ATP [cytoplasm] + H2O [cytoplasm] => ADP [cytoplasm] + L-methionine S-oxide [cytoplasm] + H(+) [cytoplasm] + phosphate [cytoplasm]. Genes: peg.473 or peg.474 or peg.475 or (peg.5134 and peg.5135 and peg.5136 and peg.5137) or (peg.597 and peg.598 and peg.599)
- sucrose transport via PEP:Pyr PTS (rxn05655): sucrose [extracellular region] + phosphoenolpyruvate [cytoplasm] <=> sucrose 6(F)-phosphate [cytoplasm] + pyruvate [cytoplasm]. Genes: peg.1014 and peg.4235 and peg.4236
- ferrichrome transport via ABC system (rxn05188): ATP [cytoplasm] + ferrichrome [extracellular region] + H2O [cytoplasm] => ADP [cytoplasm] + ferrichrome [cytoplasm] + H(+) [cytoplasm] + phosphate [cytoplasm]. Genes: peg.4549 and peg.4706
- TRANS-RXNAVI-26732.ce.brachyexp.CPD-3609_CPD-3609 (rxn05170): D-maltose [extracellular region] + ATP [cytoplasm] + H2O [cytoplasm] => ADP [cytoplasm] + D-maltose [cytoplasm] + H(+) [cytoplasm] + phosphate [cytoplasm]. Genes: peg.4201 or (peg.4196 and peg.4197 and peg.4198)
- Transport of cytidine, extracellular (rxn05198): H(+) (translocated) [extracellular region] + cytidine [extracellular region] <=> H(+) (translocated) [cytoplasm] + cytidine [cytoplasm]. Genes: peg.3058 or peg.2039
- nonpolar-amino-acid-transporting ATPase (rxn05161): L-leucine [extracellular region] + ATP [cytoplasm] + H2O [cytoplasm] => ADP [cytoplasm] + L-leucine [cytoplasm] + H(+) [cytoplasm] + phosphate [cytoplasm]. Genes: peg.2075 and peg.2077 and peg.2078 and peg.2079 and peg.2080
- TRANS-RXNBWI-115637.ce.maizeexp.LEU_LEU (rxn05243): H(+) (translocated) [extracellular region] + L-leucine [extracellular region] <=> H(+) (translocated) [cytoplasm] + L-leucine [cytoplasm]. Genes: peg.1056 or peg.1650 or peg.2198 or peg.3197 or peg.4729 or peg.953
- Fe(III)dicitrate-ABC transport (rxn05189): Fe(III)dicitrate [extracellular region] + ATP [cytoplasm] + H2O [cytoplasm] => ADP [cytoplasm] + Fe(III)dicitrate [cytoplasm] + H(+) [cytoplasm] + phosphate [cytoplasm]. Genes: peg.3850 or (peg.883 and peg.884)
- cytochrome oxidase bd (menaquinol-8: 2 protons) (rxn10806): 4 H(+) (translocated) [cytoplasm] + 2 menaquinol-8 [cytoplasm] + O2 [cytoplasm] => 4 H(+) (translocated) [extracellular region] + 2 menaquinone-8 [cytoplasm] + 2 H2O [cytoplasm]. Genes: (peg.2087 and peg.2088) or peg.4695 or peg.5362 or (peg.4975 and peg.4976)
- oligopeptide-transporting ATPase (rxn05533): L-alanyl-L-aspartate [extracellular region] + ATP [cytoplasm] + H2O [cytoplasm] => ADP [cytoplasm] + L-alanyl-L-aspartate [cytoplasm] + H(+) [cytoplasm] + phosphate [cytoplasm]. Genes: peg.1156 or (peg.1403 and peg.1404 and peg.1405 and peg.1406 and peg.1407) or peg.2178 or (peg.4677 and peg.4678) or peg.526 or (peg.922 and peg.924)
- oligopeptide-transporting ATPase (rxn05535): ATP [cytoplasm] + glycyl-L-methionine [extracellular region] + H2O [cytoplasm] => ADP [cytoplasm] + glycyl-L-methionine [cytoplasm] + H(+) [cytoplasm] + phosphate [cytoplasm]. Genes: peg.1156 or (peg.1403 and peg.1404 and peg.1405 and peg.1406 and peg.1407) or peg.2178 or (peg.4677 and peg.4678) or peg.526 or (peg.922 and peg.924)
- oligopeptide-transporting ATPase (rxn05540): ATP [cytoplasm] + L-alanyl-L-glutamine [extracellular region] + H2O [cytoplasm] => ADP [cytoplasm] + L-alanyl-L-glutamine [cytoplasm] + H(+) [cytoplasm] + phosphate [cytoplasm]. Genes: peg.1156 or (peg.1403 and peg.1404 and peg.1405 and peg.1406 and peg.1407) or peg.2178 or (peg.4677 and peg.4678) or peg.526 or (peg.922 and peg.924)
- oligopeptide-transporting ATPase (rxn05542): L-alanylglycine [extracellular region] + ATP [cytoplasm] + H2O [cytoplasm] => ADP [cytoplasm] + L-alanylglycine [cytoplasm] + H(+) [cytoplasm] + phosphate [cytoplasm]. Genes: peg.1156 or (peg.1403 and peg.1404 and peg.1405 and peg.1406 and peg.1407) or peg.2178 or (peg.4677 and peg.4678) or peg.526 or (peg.922 and peg.924)
- oligopeptide-transporting ATPase (rxn05547): ATP [cytoplasm] + glycyl-L-glutamine [extracellular region] + H2O [cytoplasm] => ADP [cytoplasm] + glycyl-L-glutamine [cytoplasm] + H(+) [cytoplasm] + phosphate [cytoplasm]. Genes: peg.1156 or (peg.1403 and peg.1404 and peg.1405 and peg.1406 and peg.1407) or peg.2178 or (peg.4677 and peg.4678) or peg.526 or (peg.922 and peg.924)
- (rxn10121): 2 H(+) (translocated) [extracellular region] + nitrite [cytoplasm] + menaquinone-8 [cytoplasm] + H2O [cytoplasm] <=> 2 H(+) (translocated) [cytoplasm] + menaquinol-8 [cytoplasm] + nitrate [cytoplasm]. Genes: peg.2279 or (peg.2258 and peg.2259 and peg.2260 and peg.2261)
- Proline-specific permease (rxn05564): H(+) (translocated) [extracellular region] + 4-aminobutanoate [extracellular region] <=> H(+) (translocated) [cytoplasm] + 4-aminobutanoate [cytoplasm]. Genes: peg.3837
- acetoacetate transport via proton symport (rxn05484): H(+) (translocated) [extracellular region] + acetoacetate [extracellular region] <=> H(+) (translocated) [cytoplasm] + acetoacetate [cytoplasm]. Genes: peg.3376
- Transport of a-ketoglutarate, extracellular (rxn05493): H(+) (translocated) [extracellular region] + 2-oxoglutarate [extracellular region] <=> H(+) (translocated) [cytoplasm] + 2-oxoglutarate [cytoplasm]. Genes: peg.1164 or peg.2617
- Alanine-Sodium symporter (rxn05215): L-alanine [extracellular region] + Na(+) [extracellular region] <=> L-alanine [cytoplasm] + Na(+) [cytoplasm]. Genes: peg.5202 or peg.2498 or peg.2911 or (peg.5211 and peg.5212) or peg.905
- arginine/ornithine antiporter (rxn10131): L-arginine [extracellular region] + L-ornithine [cytoplasm] <=> L-arginine [cytoplasm] + L-ornithine [extracellular region]. Genes: peg.2402
- TRANS-RXNBWI-115637.ce.maizeexp.ARG_ARG (rxn05303): H(+) (translocated) [extracellular region] + L-arginine [extracellular region] => H(+) (translocated) [cytoplasm] + L-arginine [cytoplasm]. Genes: peg.3064 or peg.765
- Arsenate transporter (rxn05506): arsenate [cytoplasm] => arsenate [extracellular region]. Genes: peg.3207
- Butyrate transport via proton symport, reversible (rxn05683): H(+) (translocated) [extracellular region] + butanoate [extracellular region] <=> H(+) (translocated) [cytoplasm] + butanoate [cytoplasm]. Genes: peg.3376
- calcium transport in/out via proton antiporter (rxn05514): H(+) (translocated) [extracellular region] + Ca(2+) [cytoplasm] <=> H(+) (translocated) [cytoplasm] + Ca(2+) [extracellular region]. Genes: peg.698
- Cadmium-translocating P-type ATPase (rxn05516): ATP [cytoplasm] + Cd(2+) [cytoplasm] + H2O [cytoplasm] => ADP [cytoplasm] + H(+) [cytoplasm] + Cd(2+) [extracellular region] + phosphate [cytoplasm]. Genes: peg.690
- cadminum transport out via antiport (rxn05517): H(+) (translocated) [extracellular region] + Cd(2+) [cytoplasm] + K(+) [extracellular region] <=> H(+) (translocated) [cytoplasm] + Cd(2+) [extracellular region] + K(+) [cytoplasm]. Genes: peg.1921
- cellobiose transport via PEP:Pyr PTS (rxn05518): 6-phospho-beta-D-glucosyl-(1->4)-beta-D-glucose [cytoplasm] + pyruvate [cytoplasm] <=> 2 H(+) [cytoplasm] + D-cellobiose [extracellular region] + phosphoenolpyruvate [cytoplasm]. Genes: (peg.1046 and peg.1047 and peg.1048) or (peg.5344 and peg.5345 and peg.5346) or (peg.5349 and peg.5350 and peg.5351)
- oligopeptide-transporting ATPase (rxn05539): L-cysteinylglycine [extracellular region] + ATP [cytoplasm] + H2O [cytoplasm] => ADP [cytoplasm] + L-cysteinylglycine [cytoplasm] + H(+) [cytoplasm] + phosphate [cytoplasm]. Genes: peg.1156 or (peg.1403 and peg.1404 and peg.1405 and peg.1406 and peg.1407) or peg.2178 or (peg.4677 and peg.4678) or peg.526 or (peg.922 and peg.924)
- TRANS-RXN-139.ce (rxn10473): chloride [extracellular region] <=> chloride [cytoplasm]. Genes: peg.5539
- CO2 transporter via diffusion (rxn05467): CO2 [extracellular region] <=> CO2 [cytoplasm]
- TRANS-RXNBWI-115534.ce.maizeexp.CO+2_CO+2 (rxn10474): Co(2+) [extracellular region] => Co(2+) [cytoplasm]. Genes: peg.4273
- Copper-transporting ATPase (rxn05528): ATP [cytoplasm] + Cu(2+) [cytoplasm] + H2O [cytoplasm] => ADP [cytoplasm] + H(+) [cytoplasm] + Cu(2+) [extracellular region] + phosphate [cytoplasm]. Genes: peg.3843 or peg.690
- Copper transport via ABC system (rxn10481): ATP [cytoplasm] + Cu(2+) [extracellular region] + H2O [cytoplasm] => ADP [cytoplasm] + H(+) [cytoplasm] + Cu(2+) [cytoplasm] + phosphate [cytoplasm]. Genes: peg.3843 or peg.690
- cytochrome oxidase bo3 (ubiquinol-8: 2.5 protons) (rxn10113): 5 H(+) (translocated) [cytoplasm] + 2 ubiquinol-8 [cytoplasm] + O2 [cytoplasm] => 5 H(+) (translocated) [extracellular region] + 2 ubiquinone-8 [cytoplasm] + 2 H2O [cytoplasm]. Genes: (peg.2087 and peg.2088 and peg.2089 and peg.2090) or peg.4695 or peg.5362
- Transport of deoxyadenosine, extracellular (rxn05317): H(+) (translocated) [extracellular region] + 2'-deoxyadenosine [extracellular region] <=> H(+) (translocated) [cytoplasm] + 2'-deoxyadenosine [cytoplasm]. Genes: peg.3058 or peg.2039
- Transport of deoxycytidine, extracellular (rxn05205): H(+) (translocated) [extracellular region] + 2'-deoxycytidine [extracellular region] <=> H(+) (translocated) [cytoplasm] + 2'-deoxycytidine [cytoplasm]. Genes: peg.3058 or peg.2039
- Transport of deoxyguanosine, extracellular (rxn09688): H(+) (translocated) [extracellular region] + 2'-deoxyguanosine [extracellular region] <=> H(+) (translocated) [cytoplasm] + 2'-deoxyguanosine [cytoplasm]. Genes: peg.3058 or peg.2039
- Transport of deoxyinosine, extracellular (rxn09687): H(+) (translocated) [extracellular region] + 2'-deoxyinosine [extracellular region] <=> H(+) (translocated) [cytoplasm] + 2'-deoxyinosine [cytoplasm]. Genes: peg.3058 or peg.2039
- Dipeptide transport via ABC system (gly-glu) (rxn05534): ATP [cytoplasm] + Gly glu L [extracellular region] + H2O [cytoplasm] => ADP [cytoplasm] + H(+) [cytoplasm] + Gly glu L [cytoplasm] + phosphate [cytoplasm]. Genes: peg.1156 or (peg.1403 and peg.1404 and peg.1405 and peg.1406 and peg.1407) or peg.2178 or (peg.4677 and peg.4678) or peg.526 or (peg.922 and peg.924)
- Dipeptide transport via ABC system (met-ala) (rxn05536): ATP [cytoplasm] + Met L ala L [extracellular region] + H2O [cytoplasm] => ADP [cytoplasm] + H(+) [cytoplasm] + Met L ala L [cytoplasm] + phosphate [cytoplasm]. Genes: peg.1156 or (peg.1403 and peg.1404 and peg.1405 and peg.1406 and peg.1407) or peg.2178 or (peg.4677 and peg.4678) or peg.526 or (peg.922 and peg.924)
- Dipeptide transport via ABC system (gly-pro-L) (rxn05538): ATP [cytoplasm] + Gly pro L [extracellular region] + H2O [cytoplasm] => ADP [cytoplasm] + H(+) [cytoplasm] + Gly pro L [cytoplasm] + phosphate [cytoplasm]. Genes: peg.1156 or (peg.1403 and peg.1404 and peg.1405 and peg.1406 and peg.1407) or peg.2178 or (peg.4677 and peg.4678) or peg.526 or (peg.922 and peg.924)
- Dipeptide transport via ABC system (ala-glu) (rxn05541): ATP [cytoplasm] + Ala L glu L [extracellular region] + H2O [cytoplasm] => ADP [cytoplasm] + H(+) [cytoplasm] + Ala L glu L [cytoplasm] + phosphate [cytoplasm]. Genes: peg.1156 or (peg.1403 and peg.1404 and peg.1405 and peg.1406 and peg.1407) or peg.2178 or (peg.4677 and peg.4678) or peg.526 or (peg.922 and peg.924)
- Dipeptide transport via ABC system (ala-thr) (rxn05545): ATP [cytoplasm] + Ala L Thr L [extracellular region] + H2O [cytoplasm] => ADP [cytoplasm] + H(+) [cytoplasm] + Ala L Thr L [cytoplasm] + phosphate [cytoplasm]. Genes: peg.1156 or (peg.1403 and peg.1404 and peg.1405 and peg.1406 and peg.1407) or peg.2178 or (peg.4677 and peg.4678) or peg.526 or (peg.922 and peg.924)
- Dipeptide transport via ABC system (gly-asn) (rxn05546): ATP [cytoplasm] + Gly asn L [extracellular region] + H2O [cytoplasm] => ADP [cytoplasm] + H(+) [cytoplasm] + Gly asn L [cytoplasm] + phosphate [cytoplasm]. Genes: peg.1156 or (peg.1403 and peg.1404 and peg.1405 and peg.1406 and peg.1407) or peg.2178 or (peg.4677 and peg.4678) or peg.526 or (peg.922 and peg.924)
- Transport of deoxyuridine, extracellular (rxn09685): H(+) (translocated) [extracellular region] + 2'-deoxyuridine [extracellular region] <=> H(+) (translocated) [cytoplasm] + 2'-deoxyuridine [cytoplasm]. Genes: peg.3058 or peg.2039
- ethanesulfonate transport via ABC system (rxn05552): ATP [cytoplasm] + ethane-1-sulfonate [extracellular region] + H2O [cytoplasm] => ADP [cytoplasm] + H(+) [cytoplasm] + ethane-1-sulfonate [cytoplasm] + phosphate [cytoplasm]. Genes: peg.2990 and peg.2991 and peg.2992
- TRANS-RXNBWI-115401.ce.maizeexp.OH_OH (rxn05319): H2O [cytoplasm] => H2O [extracellular region]
- iron (II) transport via ABC system (rxn05555): ATP [cytoplasm] + Fe(2+) [extracellular region] + H2O [cytoplasm] => ADP [cytoplasm] + Fe(2+) [cytoplasm] + H(+) [cytoplasm] + phosphate [cytoplasm]. Genes: peg.4989
- ATP phosphohydrolase (ferric-ion-transporting) (rxn05195): ATP [cytoplasm] + Fe(3+) [extracellular region] + H2O [cytoplasm] => ADP [cytoplasm] + Fe(3+) [cytoplasm] + H(+) [cytoplasm] + phosphate [cytoplasm]
- iron (III) dicitrate transport via ABC system (rxn05557): 2 citrate [extracellular region] + ATP [cytoplasm] + Fe(3+) [extracellular region] + H2O [cytoplasm] => 2 citrate [cytoplasm] + ADP [cytoplasm] + Fe(3+) [cytoplasm] + H(+) [cytoplasm] + phosphate [cytoplasm]. Genes: (peg.3848 and peg.3850) or (peg.883 and peg.884)
- formate transport in via proton symport (rxn05559): H(+) (translocated) [extracellular region] + formate [extracellular region] <=> H(+) (translocated) [cytoplasm] + formate [cytoplasm]. Genes: peg.3627 or peg.3841

Group: transport reactions (part 2 of 2)
